# Cryba4
Organism: Rattus norvegicus (translated from human by orthology)
Evidence: text mining, prediction, high-throughput screens or automatic expansion of pathway diagrams; not curated as such by hand
Identifier: P56374
Protein name: Beta-crystallin A4

Text-mined or predicted regulation:
Csnk2a2 acts on Cryba4 [NetworKIN; PMID 17570479]
Prkca acts on Cryba4 [NetworKIN; PMID 17570479]
Transcription factors without a cited paper, each regulates transcription of Cryba4: Fos, Gata2 [PAZAR, DoRothEA confidence D]